IMP biosynthesis via salvage pathway in Lentzea xinjiangensis

Class: Purine metabolism. Proteins placed by automatic annotation (unreviewed entries).

Sub-pathway: IMP from hypoxanthine
Step 1 of 1: hypoxanthine phosphoribosyltransferase (EC 2.4.2.8). Genes: SAMN05216188_102707 (A0A1H9EXK3)
  GMP + diphosphate = guanine + 5-phospho-alpha-D-ribose 1-diphosphate [RHEA:25424]
  IMP + diphosphate = hypoxanthine + 5-phospho-alpha-D-ribose 1-diphosphate [RHEA:17973]
